Organism: Halomonas nitroreducens. Proteins placed by automatic annotation (unreviewed entries).

Sub-pathway: phosphatidylglycerol from CDP-diacylglycerol
Step 2 of 2: phosphatidylglycerophosphatase (EC 3.1.3.27). Genes: EKG36_11625 (A0A3S0HT16), EKG36_01690 (A0A3S0JZG5)
  a 1,2-diacyl-sn-glycero-3-phospho-(1'-sn-glycero-3'-phosphate) + H2O = a 1,2-diacyl-sn-glycero-3-phospho-(1'-sn-glycerol) + phosphate [RHEA:33751]

Pathway: phosphatidylglycerol biosynthesis (phospholipid metabolism) in Halomonas nitroreducens.
